Arginine and proline metabolism in unclassified Ruminococcaceae (metagenomic species pangenome msp_1296c)
Subsystem of Gut microbiome atlas model msp_1296c, a genome-scale metabolic model of unclassified Ruminococcaceae (metagenomic species pangenome msp_1296c). It holds 22 reactions.
The model file names no subsystems; reactions are grouped by the subsystem or pathway that their identifiers have in BiGG, VMH, KEGG or MetaCyc, so a group may be only a fragment of its pathway.

reaction | equation | compartment | EC | gene rule | PMID
rxn00395: L-Arginine iminohydrolase | H2O + L-Arginine -> NH3 + Citrulline | cytosol | 3.5.3.6 | - | -
rxn14058: L-Arginine,NADPH:oxygen oxidoreductase (nitric-oxide-forming) | 3 NADPH + 4 O2 + 2 L-Arginine + 3 H+ <-> 4 H2O + 3 NADP + 2 Citrulline + 2 NO | cytosol | 1.14.13.39 | - | -
rxn00405: L-Arginine carboxy-lyase | L-Arginine + H+ -> CO2 + Agmatine | cytosol | 4.1.1.19 | - | -
rxn00858: Agmatine amidinohydrolase | H2O + Agmatine -> Urea + Putrescine | cytosol | 3.5.3.11 | - | -
rxn00855: Acetyl-CoA:alkane-alpha,omega-diamine N-acetyltransferase | Acetyl-CoA + Putrescine -> CoA + H+ + N-Acetylputrescine | cytosol | 2.3.1.57 | - | -
rxn01029: Agmatine iminohydrolase | H2O + Agmatine -> NH3 + N-Carbamoylputrescine | cytosol | 3.5.3.12 | - | -
rxn00469: N2-Acetyl-L-ornithine amidohydrolase | H2O + N-Acetylornithine -> Acetate + Ornithine | cytosol | 3.5.1.14, 3.5.1.16 | - | -
rxn01636: N2-Acetyl-L-ornithine:L-glutamate N-acetyltransferase | L-Glutamate + N-Acetylornithine <-> Ornithine + N-Acetyl-L-glutamate | cytosol | 2.3.1.35 | - | -
rxn01917: ATP:N-acetyl-L-glutamate 5-phosphotransferase | ATP + H+ + N-Acetyl-L-glutamate <-> ADP + n-acetylglutamyl-phosphate | cytosol | 2.7.2.8 | - | -
rxn02465: N-Acetyl-L-glutamate-5-semialdehyde:NADP+ 5-oxidoreductase | NADP + Phosphate + 2-Acetamido-5-oxopentanoate <-> NADPH + n-acetylglutamyl-phosphate | cytosol | 1.2.1.38 | - | -
rxn00929: L-Proline:NAD+ 5-oxidoreductase | NAD + L-Proline <-> NADH + H+ + 1-Pyrroline-5-carboxylate | cytosol | 1.5.1.2 | - | -
rxn00931: L-Proline:NADP+ 5-oxidoreductase | NADP + L-Proline <-> NADPH + H+ + 1-Pyrroline-5-carboxylate | cytosol | 1.5.1.2 | - | -
rxn01374: Creatinine amidohydrolase | H2O + Creatinine -> Creatine | cytosol | 3.5.2.10 | - | -
rxn01637: N2-Acetyl-L-ornithine:2-oxoglutarate aminotransferase | 2-Oxoglutarate + N-Acetylornithine <-> L-Glutamate + 2-Acetamido-5-oxopentanoate | cytosol | 2.6.1.11 | - | -
rxn00179: ATP:L-glutamate 5-phosphotransferase | ATP + L-Glutamate + H+ <-> ADP + L-Glutamyl 5-phosphate | cytosol | 2.7.2.11 | - | -
rxn00192: Acetyl-CoA:L-glutamate N-acetyltransferase | Acetyl-CoA + L-Glutamate -> CoA + H+ + N-Acetyl-L-glutamate | cytosol | 2.3.1.1 | - | -
rxn02275: 4-Guanidinobutanamide amidohydrolase | H2O + 4-Guanidinobutanamide -> NH3 + 4-Guanidinobutanoate | cytosol | 3.5.1.4 | - | -
rxn01462: 4-Guanidinobutanoate amidinohydrolase | H2O + 4-Guanidinobutanoate -> Urea + GABA | cytosol | 3.5.3.7 | - | -
rxn01463: L-Histidine:4-aminobutanoate ligase (AMP-forming) | ATP + L-Histidine + GABA -> PPi + AMP + Homocarnosine | cytosol | 6.3.2.11 | - | -
rxn02356: trans-4-Hydroxy-L-proline:NAD+ 5-oxidoreductase | NAD + trans-4-Hydroxy-L-proline <-> NADH + H+ + 3-Hydroxy-L-1-pyrroline-5-carboxylate | cytosol | 1.5.1.2, 1.5.1.12 | - | -
rxn02358: trans-4-Hydroxy-L-proline:NADP+ 5-oxidoreductase | NADP + trans-4-Hydroxy-L-proline <-> NADPH + H+ + 3-Hydroxy-L-1-pyrroline-5-carboxylate | cytosol | 1.5.1.2, 1.5.1.12 | - | -
rxn05124 | H2O + O2 + gamma-L-Glutamylputrescine -> NH3 + H2O2 + gamma-glutamyl-gamma-butyraldehyde | cytosol | 1.4.3.- | - | -